MapMan bin: Carbohydrate metabolism > galactose metabolism > D-galactokinase
Species: Secale cereale
Database: MapMan bin assignment (PLAZA 5.0)
Identifier: 3.7.1
Parent bin: Carbohydrate metabolism > galactose metabolism

Genes assigned to this bin (1):
- GWHGASIY037280
